L-kynurenine degradation in Alteribacillus persepolensis

Class: Amino-acid degradation. Proteins placed by automatic annotation (unreviewed entries).

Sub-pathway: L-alanine and anthranilate from L-kynurenine
Step 1 of 1: kynureninase (EC 3.7.1.3). Genes: kynU (SAMN05192534_14112, A0A1G8K4F7)
  L-kynurenine + H2O = anthranilate + L-alanine + H(+) [RHEA:16813]
  3-hydroxy-L-kynurenine + H2O = 3-hydroxyanthranilate + L-alanine + H(+) [RHEA:25143]
